A KEGG organism pathway
Organism: Platalea leucorodia (Eurasian spoonbill) (Eukaryotes > Animals > Birds > Pelecaniformes)
Derived from the reference map by orthology, which does not show that the pathway is active here.
Only part of this genome's gene assignments is listed here.

## Interactions and regulation (reference wiring, genes placed by orthology)
* Key: -> activation, -| inhibition, => induced expression, =| repressed expression, --- binding, -+- dissociation, ..> indirect effect, -/- lost interaction, ... state change.
* BMP2 group (BMP2, BMP4, BMP6, LOC309589930, LOC309599495) -> BMPR1A
* BMPR1A -> SMAD1 (phosphorylation)
* BMPR1A --- BMPR2/ACVR2A; HJV
* the complex of Fe3+ + TF -> TFRC
* Fe3+ --- TF
* RGMA --- BMPR1A
* GREM2/GREM1 -| BMP4 group (BMP2, BMP4, BMP5, BMP6, GDF5, AMH, LOC309589930, LOC309599495, LOC309598609)
* BMP4 group -> BMPR2
* LOC309598422 -| BMP4 group
* CHRD -| BMP4 group
* LOC309589930 group (BMP2, BMP4, LOC309589930, LOC309599495) -> BMPR1A
* NOG/LOC309590409 -| BMP4 group
* BAMBI -| BMPR1A
* SMAD1 => ID2
* MAPK1 -| SMAD1; LOC309602015/LOC309602833
* THBS1 -| LTBP1
* LTBP1 -| TGFB3
* IFNG -> SMAD6/LOC309600772 (indirect effect)
* SMAD6/LOC309600772 -| LOC309602015/LOC309602833; SMAD1
* ZFYVE9/ZFYVE16 -+- LOC309602015/LOC309602833
* LOC309602015/LOC309602833 -> the complex of TFDP1 + E2F5/E2F4 + RBL1
* the complex of TFDP1 + E2F5/E2F4 + RBL1 =| MYC
* the complex of SKP1 + CUL1 + RBX1 -| LOC309602015/LOC309602833
* SKI --- the complex of SKIL + HDAC2/HDAC1 + SIN3A
* FMOD -| TGFB3
* LRRC32/NRROS/LOC309595789 -> TGFB3 (binding/association)
* LOC309588286 -| TGFB3; LOC309601895/LOC309602134
* LOC309601895/LOC309602134 -> ACVR2A/ACVR2B
* INHBA/LOC309600204/LOC309600160 -> ACVR2A/ACVR2B
* INHBA/LOC309600204/LOC309600160 -| TGFB3; LOC309601895/LOC309602134
* PPP2CB/PPP2CA -> RPS6KB2/RPS6KB1 (dephosphorylation)

## Genes
* SKP1 (309596276): S-phase kinase-associated protein 1 [K03094]
* CUL1 (309591940): cullin 1 [K03347]
* RBX1 (309588624): E3 ubiquitin-protein ligase RBX1 [K03868; EC 2.3.2.32]
* MAPK1 (309596697): mitogen-activated protein kinase 1/3 [K04371; EC 2.7.11.24]
* MYC (309588397): Myc proto-oncogene protein [K04377]
* PPP2CB (309592657): serine/threonine-protein phosphatase 2A catalytic subunit [K04382; EC 3.1.3.16]
* PPP2CA (309596275): serine/threonine-protein phosphatase 2A catalytic subunit [K04382; EC 3.1.3.16]
* LOC309602015 (309602015): mothers against decapentaplegic homolog 2 [K04500]
* LOC309602833 (309602833): mothers against decapentaplegic homolog 2 [K04500]
* ROCK1 (309592840): Rho-associated protein kinase 1 [K04514; EC 2.7.11.39]
* CHRD (309594004): chordin [K04657]
* LOC309590409 (309590409): noggin [K04658]
* NOG (309597363): noggin [K04658]
* BMP4 (309592989): bone morphogenetic protein 4 [K04662]
* BMP5 (309588549): bone morphogenetic protein 5 [K04663]
* GDF5 (309596987): growth differentiation factor 5 [K04664]
* AMH (309599530): anti-mullerian hormone [K04665]
* LOC309601895 (309601895): nodal [K04666]
* LOC309602134 (309602134): nodal [K04666]
* INHBA (309604574): inhibin beta A chain [K04667]
* LOC309588286 (309588286): left-right determination factor [K04668]
* ACVR2A (309591342): activin receptor type-2A [K04670; EC 2.7.11.30]
* BMPR2 (309590521): bone morphogenetic protein receptor type-2 [K04671; EC 2.7.11.30]
* BMPR1A (309588730): bone morphogenetic protein receptor type-1A [K04673; EC 2.7.11.30]
* SMAD1 (309592763): mothers against decapentaplegic homolog 1 [K04676]
* SMAD6 (309594949): mothers against decapentaplegic homolog 6 [K04677]
* LOC309600772 (309600772): mothers against decapentaplegic homolog 6 [K04677]
* ZFYVE9 (309591365): MAD, mothers against decapentaplegic interacting protein [K04679]
* ZFYVE16 (309602146): MAD, mothers against decapentaplegic interacting protein [K04679]
* RBL1 (309597164): retinoblastoma-like protein 1 [K04681]
* E2F5 (309593357): transcription factor E2F4/5 [K04682]
* E2F4 (309594359): transcription factor E2F4/5 [K04682]
* TFDP1 (309586588): transcription factor Dp-1 [K04683]
* IFNG (309589191): interferon gamma [K04687]
* RPS6KB2 (309593184): ribosomal protein S6 kinase beta [K04688; EC 2.7.11.1]
* RPS6KB1 (309598145): ribosomal protein S6 kinase beta [K04688; EC 2.7.11.1]
* HDAC2 (309587891): histone deacetylase 1/2 [K06067; EC 3.5.1.98]
* HDAC1 (309598678): histone deacetylase 1/2 [K06067; EC 3.5.1.98]
* TFRC (309594501): transferrin receptor [K06503]
* FBN1 (309595507): fibrillin 1 [K06825]
* FMOD (309599043): fibromodulin [K08121]
* BAMBI (309590299): BMP and activin membrane-bound inhibitor [K10162]
* SIN3A (309595220): paired amphipathic helix protein Sin3a [K11644]
* TGFB3 (309592993): transforming growth factor beta-3 [K13377]
* ACVR2B (309586679): activin receptor type-2B [K13596; EC 2.7.11.30]
* TF (309593999): transferrin [K14736]
* BMP6 (309597805): bone morphogenetic protein 6 [K16620]
* LOC309598609 (309598609): bone morphogenetic protein 8 [K16622]
* THBS1 (309593497): thrombospondin 1 [K16857]
* ID2 (309588010): DNA-binding protein inhibitor ID2 [K17693]
* SKIL (309594286): Ski-like protein [K18499]
* LOC309598422 (309598422): neuroblastoma suppressor of tumorigenicity 1 [K19558]
* LTBP1 (309587572): latent transforming growth factor beta binding protein 1 [K19559]
* BMP2 (309588441): bone morphogenetic protein 2 [K21283]
* LOC309589930 (309589930): bone morphogenetic protein 2 [K21283]
* LOC309599495 (309599495): bone morphogenetic protein 2 [K21283]
* LOC309600204 (309600204): inhibin beta C chain [K22688]
* LOC309600160 (309600160): inhibin beta E chain [K22689]
* RGMA (309595557): repulsive guidance molecule A [K23096]
* HJV (309600660): hemojuvelin [K23100]
* GREM2 (309588020): gremlin [K23318]
* GREM1 (309593431): gremlin [K23318]
* LRRC32 (309587043): transforming growth factor beta activator LRRC32 [K26316]
* LOC309595789 (309595789): transforming growth factor beta activator LRRC32 [K26316]
* NRROS (309594420): transforming growth factor beta activator LRRC33 [K26317]
* SKI (309598343): Ski oncogene [K26503]

The pathway described above: TGF-beta signaling pathway - Platalea leucorodia (Eurasian spoonbill)
KEGG pathway plec04350
Class: Environmental Information Processing > Signal transduction
